A KEGG organism pathway
Organism: Kosakonia radicincitans (Prokaryotes > Bacteria > Enterobacteria > Kosakonia)
The steps and any description are KEGG's general ones. This genome's genes are matched to them by orthology.

Reactions:
- L-Methionine => S-Adenosyl-L-methionine. Orthophosphate + Diphosphate + S-Adenosyl-L-methionine <=> ATP + L-Methionine + H2O (R00177, EC 2.5.1.6). Catalysed by S-adenosylmethionine synthetase: A3780_20075.
- cis-beta-D-Glucosyl-2-hydroxycinnamate => cis-2-Hydroxycinnamate. cis-beta-D-Glucosyl-2-hydroxycinnamate + H2O <=> cis-2-Hydroxycinnamate + D-Glucose (R04998, EC 3.2.1.21). Catalysed by beta-glucosidase: A3780_15385.
- 3-Dehydroshikimate => 3,5-Dehydroshikimate. 3-Dehydroshikimate + NADP+ <=> 3,5-Dehydroshikimate + NADPH + H+ (R12885, EC 1.1.1.25). Catalysed by shikimate dehydrogenase: A3780_22465.

The pathway described above: Biosynthesis of various plant secondary metabolites - Kosakonia radicincitans
KEGG pathway krd00999
Class: Metabolism > Biosynthesis of other secondary metabolites
